EMBL GEMs Lutibacter profundi LP1, a genome-scale metabolic model of Lutibacter profundi LP1: subsystems with one or two reactions
The model file names no subsystems; reactions are grouped by the subsystem or pathway that their identifiers have in BiGG, VMH, KEGG or MetaCyc, so a group may be only a fragment of its pathway.

PHAs Metabolism
- (R)-3-Hydroxydecanoyl-[acyl-carrier protein] + Coenzyme A <=> Acyl carrier protein + (R)-Hydroxydecanoyl-CoA in the cytosol. 3 Hydroxyacyl ACPCoA Transacylase, no gene assigned.
- 3-Oxodecanoyl-CoA + H+ + Nicotinamide adenine dinucleotide phosphate - reduced <=> Nicotinamide adenine dinucleotide phosphate + (R)-Hydroxydecanoyl-CoA in the cytosol. 3R  3 Hydroxyacyl CoANADP oxidoreductase (EC 1.1.1.36), no gene assigned.

Benzoate degradation
- Coenzyme A + 3-Oxoadipyl-CoA => Acetyl-CoA + Succinyl-CoA in the cytosol. 3-oxoadipyl-CoA thiolase (EC 2.3.1.174), no gene assigned.

Urea cycle and metabolism of amino groups
- 4-Aminobutanal + H2O + Nicotinamide adenine dinucleotide phosphate => 4-Aminobutanoate + 2 H+ + Nicotinamide adenine dinucleotide phosphate - reduced in the cytosol. 4-Aminobutyraldehyde:NAD+ oxidoreductase (EC 1.2.1.3), encoded by WP_068206605.1.

Aminosugars metabolism
- N-Acetyl-D-glucosamine 6-phosphate <=> N-Acetyl-D-glucosamine 1-phosphate in the cytosol. Phosphoacetylglucosamine mutase (EC 5.4.2.3), no gene assigned.

Fatty Acid Degradation
- Crotonoyl-CoA + H+ + Nicotinamide adenine dinucleotide - reduced => Butanoyl-CoA + Nicotinamide adenine dinucleotide in the cytosol. Acyl-CoA dehydrogenase (butanoyl-CoA) (EC 1.3.99.2), encoded by WP_068206660.1 or WP_068210755.1 or WP_068211149.1.
- H+ + Trans-Hex-2-enoyl-CoA + Nicotinamide adenine dinucleotide - reduced => Hexanoyl-CoA (n-C6:0CoA) + Nicotinamide adenine dinucleotide in the cytosol. Acyl-CoA dehydrogenase (hexanoyl-CoA) (EC 1.3.1.44), encoded by WP_068210755.1.

Pyruvate Met
- Acetyl phosphate + H2O => Acetate + H+ + Phosphate in the cytosol. Acylphosphatase (2) (EC 3.6.1.7), encoded by WP_068206611.1.

Nucleotides
- DAMP + DATP <=> 2 DADP in the cytosol. Adenylate kinase (d form), encoded by WP_082703909.1.
- ATP + H+ + Sulfate => Adenosine 5'-phosphosulfate + Diphosphate in the cytosol. Sulfate adenylyltransferase (EC 2.7.7.4), encoded by WP_068207516.1 and WP_068207519.1.

IMP Biosynthesis
- 5-amino-1-(5-phospho-D-ribosyl)imidazole + CO2 <=> 5-amino-1-(5-phospho-D-ribosyl)imidazole-4-carboxylate + H+ in the cytosol. Phosphoribosylaminoimidazole carboxylase (EC 4.1.1.21), encoded by WP_068209982.1 and WP_068209985.1.

Glycerolipid metabolism
- D-Glyceraldehyde + H+ + Nicotinamide adenine dinucleotide phosphate - reduced => Glycerol + Nicotinamide adenine dinucleotide phosphate in the cytosol. Alcohol dehydrogenase  glycerol  NADP (EC 1.1.1.72), encoded by WP_068208813.1.
- D-Glyceraldehyde + H2O + Nicotinamide adenine dinucleotide => (R)-Glycerate + 2 H+ + Nicotinamide adenine dinucleotide - reduced in the cytosol. D-Glyceraldehyde dehydrogenase (EC 1.2.1.3), encoded by WP_068206605.1 or WP_068207977.1 or WP_068210258.1.

Redox Metabolism
- Hydrogen peroxide + Methanol => Formaldehyde + 2 H2O in the cytosol. Peroxidase (multiple substrates) (EC 1.11.1.7), encoded by WP_068206443.1.
- Formaldehyde + H2O + Nicotinamide adenine dinucleotide => Formate + 2 H+ + Nicotinamide adenine dinucleotide - reduced in the cytosol. Aldehyde dehydrogenase  formaldehyde  NAD (EC 1.2.1.46), encoded by WP_068207977.1 or WP_068210258.1.

Tryptophan metabolism
- H2O + Nicotinamide adenine dinucleotide + Indole 3 acetaldehyde => 2 H+ + Nicotinamide adenine dinucleotide - reduced + Indole 3 acetate in the cytosol. Aldehyde dehydrogenase (indole-3-acetaldehyde, NAD) (EC 1.2.1.3), encoded by WP_068210258.1.
- 2-Oxoglutarate + L-Tryptophan <=> L-Glutamate + Indolepyruvate in the cytosol. Tryptophan transaminase (EC 2.6.1.27), encoded by WP_068210758.1.

Starch metabolism
- 199 H2O + Amylose (n=300 repeat units, alpha-1,4-glc) => 100 D-Glucose + 100 Maltose in the extracellular space. Amylose hydrolysis by alpha-1,4-amylase, encoded by WP_068210812.1.

Phenylalanine, tyrosine and tryptophan biosynthesis
- Chorismate + Ammonium => Anthranilate + H+ + H2O + Pyruvate in the cytosol. Anthranilate synthase 2 (EC 4.1.3.27), encoded by WP_068207019.1 and WP_068211466.1.

Alternate Carbon and Nitrogen source, Amines and Polyamines Metabolism
- Betaine aldehyde + H2O + Nicotinamide adenine dinucleotide phosphate => Glycine betaine + 2 H+ + Nicotinamide adenine dinucleotide phosphate - reduced in the cytosol. Betaine-aldehyde dehydrogenase (EC 1.2.1.8), encoded by WP_068207972.1.
- H2O + Choline sulfate => Choline + H+ + Sulfate in the cytosol. CHOLINE-SULFATASE-RXN (EC 3.1.6.6), no gene assigned.

Transport, ABC system
- ATP [cytosol] + H2O [cytosol] + Choline sulfate [periplasm] => ADP [cytosol] + H+ [cytosol] + Phosphate [cytosol] + Choline sulfate [cytosol]. Choline sulfate ABC transporter, no gene assigned.

Purine metabolism
- ATP + Deoxyadenosine => ADP + DAMP + H+ in the cytosol. Deoxyadenosine kinase (EC 2.7.1.76), encoded by WP_068207569.1.
- ATP + Deoxyguanosine => ADP + DGMP + H+ in the cytosol. Deoxyguanosine kinase (EC 2.7.1.113, 2.7.1.145, 2.7.1.74), encoded by WP_068207610.1.

Folate biosynthesis
- Dihydroneopterin => Glycolaldehyde + 2 Amino 4 hydroxy 6 hydroxymethyl 7 8 dihydropteridine in the cytosol. Dihydroneopterin aldolase, encoded by WP_068208618.1.
- Chorismate + Ammonium => 4-amino-4-deoxychorismate + H2O in the cytosol. PABB (EC 2.6.1.85), no gene assigned.

UTP/CTP de novo Synthesis
- (S)-Dihydroorotate + Menaquinone 6 <=> Orotate + Menaquinol 6 in the cytosol. DHORD3 (EC 1.3.3.1), encoded by WP_068205947.1.

Phenylacetyl-CoA pathway
- Coenzyme A + 2 H2O + 1,2-Dihydroxy-1,2-dihydrophenylacetyl-CoA => (3S)-3-Hydroxyadipyl-CoA + Acetyl-CoA + H+ + H2 in the cytosol. 1,2-Dihydroxy-1,2-dihydrophenylacetyl-CoA Hydratase/Isomerase/Ketothiolase complex, no gene assigned.

Tetrahydrobiopterin
- H+ + Nicotinamide adenine dinucleotide - reduced + 6,7-Dihydrobiopterin => Nicotinamide adenine dinucleotide + Tetrahydrobiopterin in the cytosol. 6,7-dihydropteridine reductase (EC 1.5.1.34), encoded by WP_068208393.1.

Polyprenyl Metabolism
- Farnesyl diphosphate + 7 Isopentenyl diphosphate => 7 Diphosphate + All trans Decaprenyl diphosphate in the cytosol. Decaprenyl synthase (EC 2.5.1.91), encoded by WP_068207659.1.
- Isopentenyl diphosphate + All trans Decaprenyl diphosphate => Diphosphate + Undecaprenyl diphosphate in the cytosol. Undecaprenyl-diphosphate synthase, encoded by WP_068207659.1.

Fatty acid activation
- ATP + Coenzyme A + Hexadecanoate (n-C16:0) => AMP + Palmitoyl-CoA (n-C16:0CoA) + Diphosphate in the cytosol. Fatty acid  CoA ligase  hexadecanoate (EC 6.2.1.3), encoded by WP_068205982.1.

Fatty Acid Metabolism
- ATP + 8 Coenzyme A + 6 Flavin adenine dinucleotide oxidized + 7 H2O + Hexadecenoate (n-C16:1) + 7 Nicotinamide adenine dinucleotide => 8 Acetyl-CoA + AMP + 6 Flavin adenine dinucleotide reduced + 7 H+ + 7 Nicotinamide adenine dinucleotide - reduced + Diphosphate in the cytosol. FAO11, no gene assigned.

Metal Respiration
- Fe3+ + Outer Membrane Cytochrome c reduced (high potential) => Fe2+ + Outer Membrane Cytochrome c type oxidized (high potential) in the extracellular space. Fe (III) Reductase: G sulfurreducens, encoded by WP_068210982.1.

One carbon pool by folate
- 5,6,7,8-Tetrahydrofolate + S Aminomethyldihydrolipoylprotein => 5,10-Methylenetetrahydrofolate + Ammonium + Dihydrolipolprotein in the cytosol. Glycine cleavage complex (EC 2.1.2.10), encoded by WP_068211348.1 or (WP_068207991.1 and WP_068211348.1).

Membrane Metabolism
- 5 L Glutamyl L alanine => L-Alanine + 5-Oxoproline in the cytosol. GGLUCT2, no gene assigned.

Glyoxylate Metabolism
- ATP + (R)-Glycerate => 3-Phospho-D-glycerate + ADP + H+ in the cytosol. Glycerate kinase (EC 2.7.1.31), encoded by WP_068205768.1.

Glycogen Metabolism
- 1124 H2O + Glycogen (n=1500 repeat units) (glc alpha 1,4/6 glc) => 750 D-Glucose + 375 Maltose in the extracellular space. Glycogen hydrolysis by samylases, encoded by WP_068210812.1.

Methylglyoxal Metabolism
- H2O + (R)-S-Lactoylglutathione => Reduced glutathione + H+ + D-Lactate in the cytosol. Hydroxyacylglutathione hydrolase (EC 3.1.2.6), encoded by WP_068209865.1.
- Dihydroxyacetone phosphate => Methylglyoxal + Phosphate in the cytosol. Methylglyoxal synthase (EC 4.2.3.3), encoded by WP_068211063.1 (can also be spontaneous).

Calvin cycle/Pentose phosphate pathway
- (R)-S-Lactoylglutathione <=> Reduced glutathione + Methylglyoxal in the cytosol. Glyoxalase I; Ni-dependent (EC 4.4.1.5), no gene assigned.

Butanoate metabolism
- CO2 + H2O <=> H+ + Bicarbonate in the cytosol. HCO3 equilibration reaction (EC 4.2.1.1), encoded by WP_068211031.1 or WP_068211037.1 (can also be spontaneous).

Terpenoid backbone biosynthesis
- Hydroxymethylglutaryl CoA => Acetoacetate + Acetyl-CoA in the cytosol. Hydroxymethylglutaryl-CoA lyase (EC 4.1.3.4), encoded by WP_068205945.1.

Fatty acid elongation
- Acetyl-CoA + 20 H+ + 7 Malonyl-CoA + 14 Nicotinamide adenine dinucleotide phosphate - reduced => 7 CO2 + 8 Coenzyme A + 6 H2O + Hexadecanoate (n-C16:0) + 14 Nicotinamide adenine dinucleotide phosphate in the cytosol. B-ketoacyl synthetase (palmitate, n-C16:0) (EC 2.3.1.85), encoded by WP_068209178.1 and WP_068210849.1.

Respiratory chain
- D-Lactate + Menaquinone 6 => Pyruvate + Menaquinol 6 in the cytosol. LDH D1, no gene assigned.

1 2 Propanediol Catabolism
- Coenzyme A + Nicotinamide adenine dinucleotide + Propanal <=> H+ + Nicotinamide adenine dinucleotide - reduced + Propanoyl-CoA in the cytosol. Methylmalonate-semialdehyde dehydrogenase (propanol) (EC 1.2.1.87), no gene assigned.

Starch and sucrose metabolism
- Maltose + Phosphate => D-Glucose + Beta D Glucose 1 phosphate in the cytosol. Maltose phosphorylase (EC 2.4.1.8), encoded by WP_068210809.1.
- H2O + Trehalose => 2 D-Glucose in the extracellular space. Alpha,alpha-trehalase (EC 3.2.1.28), encoded by WP_068205771.1.

Wood Ljungadhl Pathway
- H+ + 5,10-Methylenetetrahydrofolate + 2 Nicotinamide adenine dinucleotide - reduced + Ferredoxin (oxidized form 4:2) <=> 5-Methyltetrahydrofolate + 2 Nicotinamide adenine dinucleotide + Ferredoxin (reduced form 4:2) in the cytosol. 5,10-methylenetetrahydrofolate reductase (Ferredoxin) Electron bifurcating, no gene assigned.

Other
- H+ + Ammonia <=> Ammonium in the cytosol. Ammomnium proton dissociation, spontaneous (no gene).

Biomass and maintenance functions
- ATP + H2O => ADP + H+ + Phosphate in the cytosol. Nucleoside-triphosphatase (ATP) (EC 3.6.4.9), encoded by WP_068206687.1 or WP_068206736.1 or WP_068211487.1.
- ATP + H2O => ADP + H+ + Phosphate in the cytosol. ATP maintenance requirement (EC 3.6.1.15, 3.6.1.3, 3.6.1.5), spontaneous (no gene).

Nitrite metabolism
- Nitrate + Reduced thioredoxin => H2O + Nitrite + Oxidized thioredoxin in the cytosol. NTRARz, encoded by WP_068205590.1.

Glutathione metabolism
- ATP + 2 H2O + 5-Oxoproline => ADP + L-Glutamate + H+ + Phosphate in the cytosol. 5-Oxoproline amidohydrolase (ATP-hydrolysing) (ir) (EC 3.5.2.9), no gene assigned.

Gluconeogenesis
- H+ + Pyruvate + Lipoamide => CO2 + S-Acetyldihydrolipoamide in the cytosol. Pyruvate dehydrogenase (lipoamide) (EC 1.2.4.1), encoded by WP_068206415.1 or WP_068206675.1.
- Coenzyme A + S-Acetyldihydrolipoamide <=> Acetyl-CoA + Dihydrolipoamide in the cytosol. Pyruvate dehydrogenase (dihydrolipoamide) reversible (EC 2.3.1.12), no gene assigned.

Phenylalanine metabolism
- H2 + O2 + Phenylacetyl-CoA => 1,2-Dihydroxy-1,2-dihydrophenylacetyl-CoA in the cytosol. Phenylacetyl-CoA oxygenase/reductase, no gene assigned.

Homogentisate Pathway
- O2 + L-Phenylalanine + Tetrahydrobiopterin => H2O + L-Tyrosine + 6,7-Dihydrobiopterin in the cytosol. L-Phenylalanine,tetrahydrobiopterin:oxygen oxidoreductase (4-hydroxylating) Phenylalanine, tyrosine and tryptophan biosynthesis EC:1.14.16.1, encoded by WP_068207813.1.

Propanoate metabolism
- ATP + Bicarbonate + Propanoyl-CoA => ADP + H+ + (S)-Methylmalonyl-CoA + Phosphate in the cytosol. Propionyl-CoA carboxylase (EC 6.4.1.3), encoded by WP_068210567.1 or (WP_068210567.1 and WP_068210573.1).

Respiration
- ATP + Diphosphate => ADP + Inorganic triphosphate in the cytosol. Polyphosphate kinase, encoded by WP_068211180.1.
- ATP + Phosphate => ADP + Diphosphate in the cytosol. Polyphosphate kinase, encoded by WP_068211180.1.

Vitamin B6 metabolism
- O2 + Pyridoxine => Hydrogen peroxide + Pyridoxal in the cytosol. Pyridoxine oxidase (EC 1.4.3.5), encoded by WP_068206622.1 or WP_068210907.1.

Pyridoxine Metabolism
- 2 Hydrogen peroxide + Pyridoxamine => 2 H2O + Ammonium + 0.5 O2 + Pyridoxal in the cytosol. Pyridoxal oxidase (EC 1.4.3.5), encoded by WP_068210907.1.

Pentose and glucuronate interconversions
- ATP + D-Ribulose => ADP + H+ + D-Ribulose 5-phosphate in the cytosol. RBK Dr (EC 2.7.1.16, 2.7.1.47), no gene assigned.

Sulfur Cysteine and methionine metabolism
- 8 H+ + Sulfite + 6 Reduced ferredoxin => 3 H2O + Hydrogen sulfide + 6 Oxidized ferredoxin in the cytosol. Ferredoxin-sulfite reductase (EC 1.8.7.1), no gene assigned.

Lipopolysaccharide biosynthesis
- DTDP-L-rhamnose + Nicotinamide adenine dinucleotide phosphate <=> DTDP-4-dehydro-6-deoxy-L-mannose + H+ + Nicotinamide adenine dinucleotide phosphate - reduced in the cytosol. DTDP-4-dehydrorhamnose reductase (EC 1.1.1.133), encoded by WP_068207476.1.

Cofactor and Prosthetic Group Metabolism
- Hydrogen peroxide + Reduced thioredoxin => 2 H2O + Oxidized thioredoxin in the cytosol. Hydrogen peroxide reductase (thioredoxin) (EC 1.11.1.16), encoded by (WP_068205695.1 and WP_068207493.1) or (WP_068205695.1 and WP_068208660.1).

Aminosugar metabolism
- H2O + UDP-N-acetyl-D-glucosamine => N-Acetyl-D-mannosamine + H+ + UDP in the cytosol. UDP-N-acetyl-D-glucosamine 2-epimerase (Hydrolysis) (EC 5.1.3.7), encoded by WP_068211219.1.

Aromatic Compounds Degradation, Toluene Pathway
- H+ + Nicotinamide adenine dinucleotide - reduced + O2 + Toluene => H2O + Nicotinamide adenine dinucleotide + Benzyl alcohol in the cytosol. Toluene monooxygenase  pWW0 (EC 1.14.13, 1.14.13.), no gene assigned.